One CAZy family.
Mechanism: Retaining a
Clan: GH-D
3D Structure Status: ( β / α ) 8 barrel
Catalytic Nucleophile/Base: Asp
Catalytic Proton Donor: Asp

Activities (name, then the residues and bonds around the reacting bond, then the reactant):
EC 3.2.1.177: a-xylosidase [aDXylp 1,X alcohol H2O
Characterized enzymes:
α-xylosidase (AX; AxlA; Axl1; Aspni5|43342), EC 3.2.1.177 - Aspergillus niger ATCC 1015; GenBank DAA35002.1; UniProt A2QTU5, G3XMN9; PDB 6DRU
α-xylosidase (AxyB; AO090701000639), EC 3.2.1.177 - Aspergillus oryzae RIB40; GenBank BAE62323.1; UniProt Q2U7Z2

The entry described above is Glycoside Hydrolase family GH31_5.